Organism: Petrotoga halophila DSM 16923. Proteins placed by automatic annotation (unreviewed entries).

Member: glycerol-3-phosphate dehydrogenase [NAD(P)(+)] (EC 1.1.1.94); glycerol-3-phosphate dehydrogenase (NAD(+)) (EC 1.1.1.8). Genes: gpsA (AA81_08560, A0A2S5EGL4), gpsA (AA81_08535, A0A2S5EGT4)
  sn-glycerol 3-phosphate + NAD(+) = dihydroxyacetone phosphate + NADH + H(+) [RHEA:11092]
  sn-glycerol 3-phosphate + NADP(+) = dihydroxyacetone phosphate + NADPH + H(+) [RHEA:11096]

Pathway: glycerophospholipid metabolism (membrane lipid metabolism) in Petrotoga halophila DSM 16923.
